Organism: Gossypium tomentosum. Proteins placed by automatic annotation (unreviewed entries).

Sub-pathway: 2-oxobutanoate from L-threonine
Step 1 of 1: threonine ammonia-lyase (EC 4.3.1.19). Genes: ES332_D09G167900v1 (A0A5D2JHQ7), ES332_D04G133200v1 (A0A5D2LCS0), ES332_A09G170100v1 (A0A5D2P3G6), ES332_A04G098600v1 (A0A5D2QWZ5)
  L-threonine = 2-oxobutanoate + NH4(+) [RHEA:22108]

Sub-pathway: L-isoleucine from 2-oxobutanoate
Step 1 of 4: acetolactate synthase (EC 2.2.1.6). Genes: ES332_D10G151500v1 (A0A5D2J4J9), ES332_D02G017800v1 (A0A5D2LR01), ES332_D02G017700v1 (A0A5D2LS80), ES332_A10G166000v1 (A0A5D2NQU9), ES332_A02G013900v1 (A0A5D2REQ3)
  2 pyruvate + H(+) = (2S)-2-acetolactate + CO2 [RHEA:25249]
Step 2 of 4: ketol-acid reductoisomerase (NADP(+)) (EC 1.1.1.86); ketol-acid reductoisomerase [NAD(P)(+)] (EC 1.1.1.383). Genes: ES332_D10G001200v1 (A0A5D2IYH8), ES332_D07G070100v1 (A0A5D2K442), ES332_D06G173500v1 (A0A5D2KJ97), ES332_A07G069400v1 (A0A5D2PQG2), ES332_A06G155100v1 (A0A5D2Q7R6)
  (2R)-2,3-dihydroxy-3-methylbutanoate + NADP(+) = (2S)-2-acetolactate + NADPH + H(+) [RHEA:22068]
  (2R,3R)-2,3-dihydroxy-3-methylpentanoate + NADP(+) = (S)-2-ethyl-2-hydroxy-3-oxobutanoate + NADPH + H(+) [RHEA:13493]
Step 3 of 4: dihydroxy-acid dehydratase (EC 4.2.1.9). Genes: ES332_A02G031200v1 (A0A5D2RFB6)
  (2R)-2,3-dihydroxy-3-methylbutanoate = 3-methyl-2-oxobutanoate + H2O [RHEA:24809]
  (2R,3R)-2,3-dihydroxy-3-methylpentanoate = (S)-3-methyl-2-oxopentanoate + H2O [RHEA:27694]
Step 3 of 4: dihydroxy-acid dehydratase (EC 4.2.1.9). Genes: ES332_D10G173500v1 (A0A5D2J5J4), ES332_D02G039000v1 (A0A5D2LSY0), ES332_A10G142900v1 (A0A5D2NPY5)
  (2R,3R)-2,3-dihydroxy-3-methylpentanoate = (S)-3-methyl-2-oxopentanoate + H2O [RHEA:27694]
  (2R)-2,3-dihydroxy-3-methylbutanoate = 3-methyl-2-oxobutanoate + H2O [RHEA:24809]

Not placed at a step:
Other members. Genes: ES332_D13G023900v1 (A0A5D2HRT7), ES332_D11G048200v1 (A0A5D2II49), ES332_D09G246900v1 (A0A5D2JLB4), ES332_D02G007800v1 (A0A5D2LS49), ES332_D01G257400v1 (A0A5D2MDV2), ES332_A13G024000v1 (A0A5D2MF49), ES332_A13G075400v1 (A0A5D2MHB0), ES332_A10G000600v1 (A0A5D2NJS0), ES332_A10G176300v1 (A0A5D2NR84), ES332_A09G246000v1 (A0A5D2P9I5), ES332_A02G006800v1 (A0A5D2REG1), ES332_A01G089400v1 (A0A5D2RQR1)

Pathway: L-isoleucine biosynthesis (amino-acid biosynthesis) in Gossypium tomentosum.
